Protoporphyrin-IX biosynthesis in Streptosporangium canum

Class: Porphyrin-containing compound metabolism. Proteins placed by automatic annotation (unreviewed entries).

Sub-pathway: 5-aminolevulinate from L-glutamyl-tRNA(Glu)
Step 1 of 2: glutamyl-tRNA reductase (EC 1.2.1.70). Genes: hemA (SAMN05216275_114129, A0A1I3VJL1)
  (S)-4-amino-5-oxopentanoate + tRNA(Glu) + NADP(+) = L-glutamyl-tRNA(Glu) + NADPH + H(+) [RHEA:12344]
Step 2 of 2: glutamate-1-semialdehyde 2,1-aminomutase (EC 5.4.3.8). Genes: hemL (SAMN05216275_114121, A0A1I3VJD7)
  (S)-4-amino-5-oxopentanoate = 5-aminolevulinate [RHEA:14265]

Sub-pathway: coproporphyrinogen-III from 5-aminolevulinate
Step 1 of 4: porphobilinogen synthase (EC 4.2.1.24). Genes: SAMN05216275_114126 (A0A1I3VJ42)
  2 5-aminolevulinate = porphobilinogen + 2 H2O + H(+) [RHEA:24064]
Step 4 of 4: uroporphyrinogen decarboxylase (EC 4.1.1.37). Genes: hemE (SAMN05216275_13569, A0A1I4CGN7)
  uroporphyrinogen III + 4 H(+) = coproporphyrinogen III + 4 CO2 [RHEA:19865]
